# Amino acid metabolism > degradation > arginine

Organism: Digitaria exilis
Source: MapMan bin assignment (PLAZA 5.0)

Amino acid metabolism > degradation > arginine > arginase (2):
- Dexi6A01G0010390
- Dexi7B01G0000500

Amino acid metabolism > degradation > arginine > urease (2):
Dexi4B01G0014960, Dexi4A01G0014900

Amino acid metabolism > degradation > arginine > urease accessory protein activities (6):
Dexi1A01G0005310, Dexi1A01G0005820, Dexi1B01G0005030, Dexi1B01G0005510, Dexi3A01G0016290, Dexi3A01G0016350

Identifier: 4.2.1
Parent bin: Amino acid metabolism > degradation
Child terms with annotated genes: Amino acid metabolism > degradation > arginine > arginase (2); Amino acid metabolism > degradation > arginine > urease (2); Amino acid metabolism > degradation > arginine > urease accessory protein activities (6)
